Organism: Halomonas daqiaonensis. Proteins placed by automatic annotation (unreviewed entries).

Sub-pathway: (S)-dihydroorotate from bicarbonate
Step 1 of 3: carbamoyl-phosphate synthase (glutamine-hydrolyzing) (EC 6.3.5.5); glutaminase (EC 3.5.1.2). Genes: carA (SAMN04488129_12225, A0A1H7UYD2)
  hydrogencarbonate + L-glutamine + 2 ATP + H2O = carbamoyl phosphate + L-glutamate + 2 ADP + phosphate + 2 H(+) [RHEA:18633]
  L-glutamine + H2O = L-glutamate + NH4(+) [RHEA:15889]
Step 1 of 3: carbamoyl-phosphate synthase (glutamine-hydrolyzing) (EC 6.3.5.5); carbamoyl-phosphate synthase (ammonia) (EC 6.3.4.16). Genes: carB (SAMN04488129_12226, A0A1H7UZB7)
  hydrogencarbonate + L-glutamine + 2 ATP + H2O = carbamoyl phosphate + L-glutamate + 2 ADP + phosphate + 2 H(+) [RHEA:18633]
  hydrogencarbonate + NH4(+) + 2 ATP = carbamoyl phosphate + 2 ADP + phosphate + 2 H(+) [RHEA:18029]
Step 2 of 3: aspartate carbamoyltransferase (EC 2.1.3.2). Genes: SAMN04488129_10824 (A0A1H7NK10)
  carbamoyl phosphate + L-aspartate = N-carbamoyl-L-aspartate + phosphate + H(+) [RHEA:20013]
Step 3 of 3: dihydroorotase (EC 3.5.2.3). Genes: pyrC (SAMN04488129_12816, A0A1H7VZI7)
  (S)-dihydroorotate + H2O = N-carbamoyl-L-aspartate + H(+) [RHEA:24296]

Sub-pathway: orotate from (S)-dihydroorotate (quinone route)
Step 1 of 1: dihydroorotate dehydrogenase (quinone) (EC 1.3.5.2). Genes: pyrD (SAMN04488129_105141, A0A1H7KZY3)
  (S)-dihydroorotate + a quinone = orotate + a quinol [RHEA:30187]

Sub-pathway: UMP from orotate
Step 1 of 2: orotate phosphoribosyltransferase (EC 2.4.2.10). Genes: pyrE (SAMN04488129_108164, A0A1H7P221)
  orotidine 5'-phosphate + diphosphate = orotate + 5-phospho-alpha-D-ribose 1-diphosphate [RHEA:10380]
Step 2 of 2: orotidine-5'-phosphate decarboxylase (EC 4.1.1.23). Genes: pyrF (SAMN04488129_11073, A0A1H7QBU3)
  orotidine 5'-phosphate + H(+) = UMP + CO2 [RHEA:11596]

Pathway: UMP biosynthesis via de novo pathway (pyrimidine metabolism) in Halomonas daqiaonensis.
